Aminopropylcadaverine Biosynthesis (SMP0645642)

Organism: Morganella morganii subsp. morganii KT
Category: Metabolite Pathway / Metabolic
Propagated by homology from SMP0002053

Description:
Aminopropylcadaverine, a polyamine, is the final product of aminopropylcadaverine biosynthesis pathway. Polyamines are involved in protein synthesis, DNA and RNA related processes, as well as the facilitation of cell stress resistance and membrane integrity; therefore polyamines are essential for cell growth. In this pathway, L-lysine is produced by lysine biosynthesis, then lysine decarboxylase will convert L-lysine into cadaverine. In the final step, spermidine synthase will catalyze cadaverine and decarboxy-SAM to aminopropylcadaverine as well as 5'-Methylthioadenosine.

Genes in the diagram:
hcp

Compounds and other labels in the diagram:
5'-Methylthioadenosine; Aminopropylcadaverine; Cadaverine; Carbon dioxide; Decarboxy-SAM; Hydrogen Ion; L-Lysine